Trehalose biosynthesis in Micromonospora chersina

Class: Glycan biosynthesis. Proteins placed by automatic annotation (unreviewed entries).

Member: trehalose-phosphatase (EC 3.1.3.12). Genes: GA0070603_3167 (A0A1C6V4Q6)
  alpha,alpha-trehalose 6-phosphate + H2O = alpha,alpha-trehalose + phosphate [RHEA:23420]
Other members. Genes: GA0070603_1452 (A0A1C6UFP9)
